Methylglyoxal degradation in Dankookia rubra

Class: Secondary metabolite metabolism. Proteins placed by automatic annotation (unreviewed entries).

Sub-pathway: (R)-lactate from methylglyoxal
Step 1 of 2: lactoylglutathione lyase (EC 4.4.1.5). Genes: gloA (E2C06_03495, A0A4R5QM04)
  (R)-S-lactoylglutathione = methylglyoxal + glutathione [RHEA:19069]
Step 2 of 2: hydroxyacylglutathione hydrolase (EC 3.1.2.6). Genes: gloB (E2C06_16670, A0A4R5QDZ5)
  an S-(2-hydroxyacyl)glutathione + H2O = a 2-hydroxy carboxylate + glutathione + H(+) [RHEA:21864]
